Organism: Aquipseudomonas ullengensis. Proteins placed by automatic annotation (unreviewed entries).

Sub-pathway: dUMP from dCTP (dUTP route)
Step 1 of 2: dCTP deaminase (EC 3.5.4.13). Genes: dcd (H3H51_16105, A0A7W4QBK1)
  dCTP + H2O + H(+) = dUTP + NH4(+) [RHEA:22680]
Step 2 of 2: dUTP diphosphatase (EC 3.6.1.23). Genes: dut (H3H51_03590, A0A7W4QD16)
  dUTP + H2O = dUMP + diphosphate + H(+) [RHEA:10248]

Pathway: dUMP biosynthesis (pyrimidine metabolism) in Aquipseudomonas ullengensis.
